Heme O biosynthesis in Limisphaera ngatamarikiensis

Class: Porphyrin-containing compound metabolism. Proteins placed by automatic annotation (unreviewed entries).

Sub-pathway: heme O from protoheme
Step 1 of 1: heme o synthase (EC 2.5.1.141). Genes: cyoE (G4L39_07140, A0A6M1RUS8)
  heme b + (2E,6E)-farnesyl diphosphate + H2O = Fe(II)-heme o + diphosphate [RHEA:28070]
